Organism: Peribacillus cavernae. Proteins placed by automatic annotation (unreviewed entries).

Member: phenylacetate--CoA ligase (EC 6.2.1.30). Genes: ELQ35_04905 (A0A3S0W9V5)
  2-phenylacetate + ATP + CoA = phenylacetyl-CoA + AMP + diphosphate [RHEA:20956]

Pathway: phenylacetate degradation (aromatic compound metabolism) in Peribacillus cavernae.
